# Cell wall organisation > lignin > monolignol biosynthesis > Cyt-P450 hydroxylase electron supply > NADPH:cytochrome P450 reductase (CPR)

Organism: Cenchrus purpureus
Source: MapMan bin assignment (PLAZA 5.0)

Genes assigned to this bin (6):
GWHGAORA063423, GWHGAORA048575, GWHGAORA036196, GWHGAORA012533, GWHGAORA021003, GWHGAORA007263

Identifier: 21.6.1.10.1
Parent bin: Cell wall organisation > lignin > monolignol biosynthesis > Cyt-P450 hydroxylase electron supply
